Phenylalanine biosynthesis I

Organism: Triticum dicoccoides
Source: Plant Reactome R-TDI-1119389; GO: obsolete L-phenylalanine biosynthetic process from chorismate via phenylpyruvate (GO:0033585)

Inferred computationally, by protein orthology, from the curated rice pathway; names of forms and residue numbers follow that pathway's proteins.

Part of: Amino acid biosynthesis

Steps in order:

Step 1. chorismate mutase
Equation: CRSM [plastid stroma] => prephenate [cytosol]
Enzyme or catalyst: chorismate mutase [cytosol], chorismate mutase activity (EC 5.4.99.5)
Where:
  CRSM = chorismic acid
  prephenate = prephenic acid
  chorismate mutase = any of Homologues of chorismate mutase (LOC_OS02G08410.1), Homologues of chorismate mutase (LOC_OS01G55870.1), Homologues of chorismate mutase (LOC_OS08G34290.1)
  Homologues of chorismate mutase (LOC_OS02G08410.1) = any of TRIDC6BG026310, TRIDC6AG020310
  Homologues of chorismate mutase (LOC_OS01G55870.1) = any of LOC119277089, LOC119269099
  Homologues of chorismate mutase (LOC_OS08G34290.1) = any of TRIDC7BG023800, TRIDC7AG032600
Followed by: step 2

Step 2. prephenate dehydratase
Equation: prephenate => phenylpyruvate + H2O + CO2
Compartment: cytosol
Enzyme or catalyst: prephenate dehydratase, prephenate dehydratase activity (EC 4.2.1.51)
Where:
  phenylpyruvate = keto-phenylpyruvic acid
  prephenate dehydratase = any of Homologues of prephenate dehydratase domain containing protein (LOC_OS09G39260.1), Homologues of prephenate dehydratase domain containing protein (LOC_OS10G37980.1), Homologues of P-protein (LOC_OS07G49390.1), Homologues of P-protein (LOC_OS03G17730.1)
  Homologues of prephenate dehydratase domain containing protein (LOC_OS09G39260.1) = any of LOC119302980, LOC119311655
  Homologues of prephenate dehydratase domain containing protein (LOC_OS10G37980.1) = any of LOC119272516, LOC119335991
  Homologues of P-protein (LOC_OS07G49390.1) = any of TRIDC2BG010850, TRIDC2AG009070
  Homologues of P-protein (LOC_OS03G17730.1) = any of LOC119290728, LOC119285361, LOC119285360, LOC119290731
Followed by: step 3

Step 3. aromatic amino acid transferase
Equation: phenylpyruvate + L-Glu => L-Phe + 2OG
Compartment: cytosol
Enzyme or catalyst: aminotransferase / tyrosine aminotransferase, aromatic-amino-acid:2-oxoglutarate transaminase activity (EC 2.6.1.57)
Where:
  L-Glu = L-glutamate(1-)
  L-Phe = L-phenylalanine zwitterion
  2OG = 2-oxoglutarate(2-)
  aminotransferase / tyrosine aminotransferase = any of Homologues of aminotransferase / tyrosine transaminase, LOC119322784
  Homologues of aminotransferase / tyrosine transaminase = any of TRIDC6BG059330, LOC119318133, TRIDC3BG054920
Leads on, in another pathway, to: Conversion of cytosolic phenylpyruvate into phenylacetaldehyde (in Phenylalanine degradation III); Phenylalanine ammonia-lyase (in Phenylpropanoid biosynthesis, initial reactions)

Members (20): LOC119269099, LOC119272516, LOC119277089, LOC119285360, LOC119285361, LOC119290728, LOC119290731, LOC119302980, LOC119311655, LOC119318133, LOC119322784, LOC119335991, TRIDC2AG009070, TRIDC2BG010850, TRIDC3BG054920, TRIDC6AG020310, TRIDC6BG026310, TRIDC6BG059330, TRIDC7AG032600, TRIDC7BG023800